Protein lipoylation via endogenous pathway in Neptuniibacter caesariensis

Class: Protein modification. Proteins placed by automatic annotation (unreviewed entries).

Sub-pathway: protein N(6)-(lipoyl)lysine from octanoyl-[acyl-carrier-protein]
Step 1 of 2: lipoyl(octanoyl) transferase (EC 2.3.1.181). Genes: lipB (MED92_07721, A0A7U8CAA2)
  octanoyl-[ACP] + L-lysyl-[protein] = N(6)-octanoyl-L-lysyl-[protein] + holo-[ACP] + H(+) [RHEA:17665]
Step 2 of 2: lipoyl synthase (EC 2.8.1.8). Genes: lipA (MED92_07726, A0A7U8CAR6), lipA (MED92_00200, A0A7U8GQZ0)
  [[Fe-S] cluster scaffold protein carrying a second [4Fe-4S](2+) cluster] + N(6)-octanoyl-L-lysyl-[protein] + 2 oxidized [2Fe-2S]-[ferredoxin] + 2 S-adenosyl-L-methionine + 4 H(+) = [[Fe-S] cluster scaffold protein] + N(6)-[(R)-dihydrolipoyl]-L-lysyl-[protein] + 4 Fe(3+) + 2 hydrogen sulfide + 2 5'-deoxyadenosine + 2 L-methionine + 2 reduced [2Fe-2S]-[ferredoxin] [RHEA:16585]
